One subsystem of Flavobacterium_frigidarium_A4_bc51_testmultiplegenomes (TheMEMOLab/SalmonMicrobialGenomeAtlas_SMGA), a genome-scale metabolic model of Flavobacterium frigidarium: 8 reactions and 11 genes.
The model file names no subsystems; reactions are grouped by the subsystem or pathway that their identifiers have in BiGG, VMH, KEGG or MetaCyc, so a group may be only a fragment of its pathway.

reaction | equation | compartment | EC | gene rule | PMID
acetaldehyde NAD plus oxidoreductase CoA acetylating | NAD+ + CoA + Acetaldehyde ⇌ H+ + NADH + Acetyl-CoA | cytosol | 1.2.1.10 | Flavobacterium_frigidarium_A4_bc51__testmultiplegenomes.RAST.CDS.1955 | -
L Phenylalanine 2 oxoglutarate aminotransferase | 2-Oxoglutarate + L-Phenylalanine ⇌ L-Glutamate + Phenylpyruvate | cytosol | 2.6.1.1, 2.6.1.5, 2.6.1.57 | Flavobacterium_frigidarium_A4_bc51__testmultiplegenomes.RAST.CDS.1908 or Flavobacterium_frigidarium_A4_bc51__testmultiplegenomes.RAST.CDS.729 or (Flavobacterium_frigidarium_A4_bc51__testmultiplegenomes.RAST.CDS.2935 or Flavobacterium_frigidarium_A4_bc51__testmultiplegenomes.RAST.CDS.3132 or Flavobacterium_frigidarium_A4_bc51__testmultiplegenomes.RAST.CDS.1908) | -
Phenylpyruvate oxygen oxidoreductase hydroxylating decarboxylating | O2 + Phenylpyruvate → CO2 + 2-Hydroxyphenylacetate | cytosol | 1.13.11.27 | Flavobacterium_frigidarium_A4_bc51__testmultiplegenomes.RAST.CDS.2537 | -
L Phenylalanine tetrahydrobiopterin oxygen oxidoreductase 4 hydroxylating | O2 + L-Phenylalanine + Tetrahydrobiopterin → H2O + L-Tyrosine + 6,7-Dihydrobiopterin | cytosol | 1.14.16.1 | Flavobacterium_frigidarium_A4_bc51__testmultiplegenomes.RAST.CDS.3049 | -
2 phenylacetamide amidohydrolase | H2O + H+ + 2 Phenylacetamide ⇌ Ammonium + Phenylacetic acid | cytosol | 3.5.1.4 | Flavobacterium_frigidarium_A4_bc51__testmultiplegenomes.RAST.CDS.1051 | -
2 Hydroxy 6 oxonona 2 4 diene 1 9 dioate succinylhydrolase | H2O + 2-Hydroxy-6-oxonona-2,4-diene-1,9-dioate → H+ + Succinate + 2-Oxopent-4-enoate | cytosol | 3.7.1.-, 3.7.1.14 | Flavobacterium_frigidarium_A4_bc51__testmultiplegenomes.RAST.CDS.2982 or Flavobacterium_frigidarium_A4_bc51__testmultiplegenomes.RAST.CDS.3234 | -
R06789 | H2O + 2-hydroxy-6-ketononatrienedioate → H+ + Fumarate + 2-Oxopent-4-enoate | cytosol | 3.7.1.-, 3.7.1.14 | Flavobacterium_frigidarium_A4_bc51__testmultiplegenomes.RAST.CDS.3234 or Flavobacterium_frigidarium_A4_bc51__testmultiplegenomes.RAST.CDS.2982 | -
S 3 hydroxyacyl CoA NAD plus oxidoreductase | 4 H+ + NAD+ + (3S)-3-Hydroxyadipyl-CoA ⇌ NADH + 3-Oxoadipyl-CoA | cytosol | 1.1.1.157, 1.1.1.35 | Flavobacterium_frigidarium_A4_bc51__testmultiplegenomes.RAST.CDS.289 | -

Genes: Flavobacterium_frigidarium_A4_bc51__testmultiplegenomes.RAST.CDS.1955, Flavobacterium_frigidarium_A4_bc51__testmultiplegenomes.RAST.CDS.1908, Flavobacterium_frigidarium_A4_bc51__testmultiplegenomes.RAST.CDS.729, Flavobacterium_frigidarium_A4_bc51__testmultiplegenomes.RAST.CDS.2935, Flavobacterium_frigidarium_A4_bc51__testmultiplegenomes.RAST.CDS.3132, Flavobacterium_frigidarium_A4_bc51__testmultiplegenomes.RAST.CDS.2537, Flavobacterium_frigidarium_A4_bc51__testmultiplegenomes.RAST.CDS.3049, Flavobacterium_frigidarium_A4_bc51__testmultiplegenomes.RAST.CDS.1051, Flavobacterium_frigidarium_A4_bc51__testmultiplegenomes.RAST.CDS.2982, Flavobacterium_frigidarium_A4_bc51__testmultiplegenomes.RAST.CDS.3234, Flavobacterium_frigidarium_A4_bc51__testmultiplegenomes.RAST.CDS.289

Subsystem: Phenylalanine metabolism